# Cysteine and methionine metabolism - Mesorhizobium ciceri biovar biserrulae
KEGG pathway mci00270
Organism: Mesorhizobium ciceri biovar biserrulae (Prokaryotes > Bacteria > Alphaproteobacteria > Mesorhizobium)
The steps and any description are KEGG's general ones. This genome's genes are matched to them by orthology.
Class: Metabolism > Amino acid metabolism

## Methionine degradation (module M00035, complete in this genome)
1. L-Methionine => S-Adenosyl-L-methionine. Orthophosphate + Diphosphate + S-Adenosyl-L-methionine <=> ATP + L-Methionine + H2O (R00177, EC 2.5.1.6). Catalysed by S-adenosylmethionine synthetase: Mesci_0026, Mesci_5635.
2. S-Adenosyl-L-methionine => S-Adenosyl-L-homocysteine. S-Adenosyl-L-methionine + DNA cytosine <=> S-Adenosyl-L-homocysteine + 5-Methylcytosine in DNA (R04858, EC 2.1.1.37). Catalysed by DNA (cytosine-5)-methyltransferase 1: Mesci_2775.
3. S-Adenosyl-L-homocysteine => L-Homocysteine. S-Adenosyl-L-homocysteine + H2O <=> Adenosine + L-Homocysteine (R00192, EC 3.13.2.1). Catalysed by adenosylhomocysteinase: Mesci_0463.
4. L-Serine + L-Homocysteine => L-Cystathionine. L-Serine + L-Homocysteine <=> L-Cystathionine + H2O (R01290, EC 4.2.1.22). Catalysed by cystathionine beta-synthase: Mesci_0841.

## Cysteine biosynthesis, serine => cysteine (module M00021, complete in this genome)
1. L-Serine <=> O-Acetyl-L-serine. L-Serine + Acetyl-CoA <=> O-Acetyl-L-serine + CoA (R00586, EC 2.3.1.30). Catalysed by serine O-acetyltransferase: Mesci_3533.
2. O-Acetyl-L-serine + Hydrogen sulfide => L-Cysteine. O-Acetyl-L-serine + Hydrogen sulfide <=> L-Cysteine + Acetate (R00897, EC 2.5.1.47). Catalysed by cysteine synthase: Mesci_0745, Mesci_0773, Mesci_3672.

## Methionine biosynthesis, aspartate => homoserine => methionine (module M00017, partly present)
1. L-Aspartate => 4-Phospho-L-aspartate. ATP + L-Aspartate <=> ADP + 4-Phospho-L-aspartate (R00480, EC 2.7.2.4). Catalysed by aspartate kinase: Mesci_1612.
2. 4-Phospho-L-aspartate => L-Aspartate 4-semialdehyde. L-Aspartate 4-semialdehyde + Orthophosphate + NADP+ <=> 4-Phospho-L-aspartate + NADPH + H+ (R02291, EC 1.2.1.11). Catalysed by aspartate-semialdehyde dehydrogenase: Mesci_0935.
3. L-Aspartate 4-semialdehyde <=> L-Homoserine. L-Homoserine + NAD+ <=> L-Aspartate 4-semialdehyde + NADH + H+ (R01773, EC 1.1.1.3). Catalysed by homoserine dehydrogenase: Mesci_4216. Alternatively: L-Homoserine + NADP+ <=> L-Aspartate 4-semialdehyde + NADPH + H+ (R01775, EC 1.1.1.3). Catalysed by homoserine dehydrogenase: Mesci_4216.
4. L-Homoserine <=> O-Succinyl-L-homoserine. Succinyl-CoA + L-Homoserine <=> CoA + O-Succinyl-L-homoserine (R01777, EC 2.3.1.46). Catalysed by homoserine O-acetyltransferase/O-succinyltransferase: Mesci_1536.
5. O-Succinyl-L-homoserine => L-Cystathionine. Reaction R03260. No gene is listed for this step.
6. From the product of step 3: L-Homoserine => O-Phospho-L-homoserine. Reaction R01771. No gene is listed for this step.
7. O-Phospho-L-homoserine => L-Cystathionine. Reaction R13363. No gene is listed for this step.
8. L-Cystathionine => L-Homocysteine. L-Cystathionine + H2O <=> L-Homocysteine + Ammonia + Pyruvate (R01286, EC 4.4.1.13). Catalysed by cysteine-S-conjugate beta-lyase: Mesci_4660.
9. L-Homocysteine => L-Methionine. 5-Methyltetrahydrofolate + L-Homocysteine <=> Tetrahydrofolate + L-Methionine (R00946, EC 2.1.1.13). Catalysed by 5-methyltetrahydrofolate--homocysteine methyltransferase: Mesci_2384, Mesci_3363, Mesci_3387.

## Further reactions
5'-Methylthioadenosine => 5-Methylthio-D-ribose. 5'-Methylthioadenosine + H2O <=> Adenine + 5-Methylthio-D-ribose (R01401, EC 3.2.2.9). Catalysed by adenosylhomocysteine nucleosidase: Mesci_2547.
5-Methylthio-D-ribose => S-Methyl-5-thio-D-ribose 1-phosphate. ATP + 5-Methylthio-D-ribose <=> ADP + S-Methyl-5-thio-D-ribose 1-phosphate (R04143, EC 2.7.1.100). Catalysed by 5-methylthioribose kinase: Mesci_5173.
5'-Methylthioadenosine => S-Methyl-5-thio-D-ribose 1-phosphate. 5'-Methylthioadenosine + Orthophosphate <=> Adenine + S-Methyl-5-thio-D-ribose 1-phosphate (R01402, EC 2.4.2.28). Catalysed by purine-nucleoside/S-methyl-5'-thioadenosine phosphorylase / adenosine deaminase: Mesci_2166.
S-Methyl-5-thio-D-ribose 1-phosphate <=> S-Methyl-5-thio-D-ribulose 1-phosphate (R04420, EC 5.3.1.23). Catalysed by methylthioribose-1-phosphate isomerase: Mesci_5174.
S-Adenosyl-L-homocysteine => S-Ribosyl-L-homocysteine. S-Adenosyl-L-homocysteine + H2O <=> S-Ribosyl-L-homocysteine + Adenine (R00194, EC 3.2.2.9). Catalysed by adenosylhomocysteine nucleosidase: Mesci_2547.
L-Cystathionine <=> L-Cysteine. L-Cystathionine + H2O <=> L-Cysteine + Ammonia + 2-Oxobutanoate (R01001, EC 4.4.1.1). Catalysed by cystathionine gamma-lyase: Mesci_0840, Mesci_3140.
Methanethiol => L-Methionine. O-Acetyl-L-homoserine + Methanethiol <=> L-Methionine + Acetate (R00651, EC 2.5.1.49). Catalysed by O-acetylhomoserine (thiol)-lyase: Mesci_4427.
S-Adenosyl-L-methionine => N-Acyl-L-homoserine lactone + 5'-Methylthioadenosine. Acyl-[acyl-carrier protein] + S-Adenosyl-L-methionine <=> Acyl-carrier protein + 5'-Methylthioadenosine + N-Acyl-L-homoserine lactone (R08940, EC 2.3.1.184). Catalysed by acyl homoserine lactone synthase: Mesci_5572.
L-Homoserine => O-Acetyl-L-homoserine. Acetyl-CoA + L-Homoserine <=> CoA + O-Acetyl-L-homoserine (R01776, EC 2.3.1.31). Catalysed by homoserine O-acetyltransferase/O-succinyltransferase: Mesci_1536.
O-Acetyl-L-homoserine => L-Homocysteine. O-Acetyl-L-homoserine + Hydrogen sulfide <=> L-Homocysteine + Acetate (R01287, EC 2.5.1.49). Catalysed by O-acetylhomoserine (thiol)-lyase: Mesci_4427.
O-Acetyl-L-homoserine => L-Homocysteine. O-Acetyl-L-homoserine + Thiosulfate + Thioredoxin + H+ <=> L-Homocysteine + Sulfite + Thioredoxin disulfide + Acetate (R02026). Catalysed by O-acetylhomoserine (thiol)-lyase: Mesci_4427.
2-Oxobutanoate <=> (S)-2-Aminobutanoate. (S)-2-Aminobutanoate + 2-Oxoglutarate <=> 2-Oxobutanoate + L-Glutamate (R10991, EC 2.6.1.42). Catalysed by branched-chain amino acid aminotransferase: Mesci_2177, Mesci_4909.
(S)-2-Aminobutanoate => gamma-L-Glutamyl-L-2-aminobutyrate. ATP + L-Glutamate + (S)-2-Aminobutanoate <=> ADP + Orthophosphate + gamma-L-Glutamyl-L-2-aminobutyrate (R10993, EC 6.3.2.2). Catalysed by glutamate---cysteine ligase: Mesci_2515.
O-Succinyl-L-homoserine => L-Homocysteine. O-Succinyl-L-homoserine + Hydrogen sulfide <=> L-Homocysteine + Succinate (R01288, EC 2.5.1.-). Catalysed by O-succinylhomoserine sulfhydrylase: Mesci_5982.
L-Cysteine <=> Pyruvate. L-Cysteine + H2O <=> Hydrogen sulfide + Pyruvate + Ammonia (R00782, EC 4.4.1.1, 4.4.1.13). Catalysed by cystathionine gamma-lyase: Mesci_0840, Mesci_3140; cysteine-S-conjugate beta-lyase: Mesci_4660.
3-Sulfino-L-alanine => 3-Sulfinylpyruvate. 3-Sulfino-L-alanine + 2-Oxoglutarate <=> 3-Sulfinylpyruvate + L-Glutamate (R02619, EC 2.6.1.1). Catalysed by aspartate aminotransferase: Mesci_2249, Mesci_2573, Mesci_6223; aspartate aminotransferase: Mesci_3715.
Mercaptopyruvate => Pyruvate. Mercaptopyruvate + Thioredoxin <=> Hydrogen sulfide + Pyruvate + Thioredoxin disulfide (R03105, EC 2.8.1.2). Catalysed by thiosulfate/3-mercaptopyruvate sulfurtransferase: Mesci_3674.
L-Cysteine <=> Mercaptopyruvate. L-Cysteine + 2-Oxoglutarate <=> Mercaptopyruvate + Glutamate (R00896, EC 2.6.1.1). Catalysed by aspartate aminotransferase: Mesci_2249, Mesci_2573, Mesci_6223; aspartate aminotransferase: Mesci_3715.
L-Cysteate <=> 3-Sulfopyruvate. L-Cysteate + 2-Oxoglutarate <=> 3-Sulfopyruvate + L-Glutamate (R02433, EC 2.6.1.1). Catalysed by aspartate aminotransferase: Mesci_2249, Mesci_2573, Mesci_6223; aspartate aminotransferase: Mesci_3715.
L-Cysteine <=> D-Cysteine (R00903, EC 5.1.1.10). Catalysed by amino-acid racemase: Mesci_1174.
L-Cystine => Thiocysteine. L-Cystine + H2O <=> Pyruvate + Ammonia + Thiocysteine (R02408, EC 4.4.1.1, 4.4.1.13). Catalysed by cystathionine gamma-lyase: Mesci_0840, Mesci_3140; cysteine-S-conjugate beta-lyase: Mesci_4660.
L-Serine => Dehydroalanine. L-Serine <=> Dehydroalanine + H2O (R00590, EC 4.3.1.17). Catalysed by L-serine dehydratase: Mesci_4002.
O-Phospho-L-serine <=> 3-Phosphonooxypyruvate. O-Phospho-L-serine + 2-Oxoglutarate <=> 3-Phosphonooxypyruvate + L-Glutamate (R04173, EC 2.6.1.52). Catalysed by phosphoserine aminotransferase: Mesci_1303.
3-Phosphonooxypyruvate <=> 3-Phospho-D-glycerate. 3-Phospho-D-glycerate + NAD+ <=> 3-Phosphonooxypyruvate + NADH + H+ (R01513, EC 1.1.1.95). Catalysed by D-3-phosphoglycerate dehydrogenase / 2-oxoglutarate reductase: Mesci_1304, Mesci_1660, Mesci_5287.
O-Phospho-L-serine => L-Cysteine. O-Phospho-L-serine + Hydrogen sulfide <=> L-Cysteine + Orthophosphate (R07274, EC 2.5.1.47). Catalysed by cysteine synthase: Mesci_0745, Mesci_0773, Mesci_3672.
1-Aminocyclopropane-1-carboxylate => 2-Oxobutanoate. 1-Aminocyclopropane-1-carboxylate + H2O <=> 2-Oxobutanoate + Ammonia (R00997, EC 3.5.99.7). Catalysed by 1-aminocyclopropane-1-carboxylate deaminase: Mesci_5801.
L-Methionine S-oxide => L-Methionine. L-Methionine + Thioredoxin disulfide + H2O <=> L-Methionine S-oxide + Thioredoxin (R02025, EC 1.8.4.14). Catalysed by L-methionine (R)-S-oxide reductase: Mesci_2717.
(2R)-3-Sulfolactate <=> 3-Sulfopyruvate. (2R)-3-Sulfolactate + NAD+ <=> 3-Sulfopyruvate + NADH + H+ (R07136, EC 1.1.1.37). Catalysed by malate dehydrogenase: Mesci_0987.

## Modules complete in this genome
Cysteine biosynthesis, serine => cysteine (M00021)
Methionine degradation (M00035)
Cysteine biosynthesis, homocysteine + serine => cysteine (M00338)
